Clusters of the STRING functional association network
Organism: Bacillus acidicola

Mostly uncharacterized, incl. Acetoin catabolic process, and Glycoside metabolic process: GCA_001636425_00010; GCA_001636425_00011; GCA_001636425_00043; GCA_001636425_00244; GCA_001636425_00284; GCA_001636425_00315; GCA_001636425_00402; GCA_001636425_00518; GCA_001636425_00519; GCA_001636425_00536; GCA_001636425_01473; GCA_001636425_01792; GCA_001636425_01793; GCA_001636425_01794; GCA_001636425_01804; GCA_001636425_01807; GCA_001636425_02251; GCA_001636425_02486; GCA_001636425_02509; GCA_001636425_03039; GCA_001636425_03124; GCA_001636425_03125; GCA_001636425_03457; GCA_001636425_04456
Mostly uncharacterized, incl. YugN-like family, and Molybdopterin cofactor binding: GCA_001636425_00043; GCA_001636425_00244; GCA_001636425_00284; GCA_001636425_00315; GCA_001636425_00402; GCA_001636425_00518; GCA_001636425_00519; GCA_001636425_00536; GCA_001636425_01473; GCA_001636425_01792; GCA_001636425_01804; GCA_001636425_01807; GCA_001636425_02251; GCA_001636425_02486; GCA_001636425_02509; GCA_001636425_03039; GCA_001636425_03457; GCA_001636425_04456
Mostly uncharacterized, incl. YugN-like family, and Bacterial invasion of epithelial cells: GCA_001636425_00043; GCA_001636425_00244; GCA_001636425_00284; GCA_001636425_00315; GCA_001636425_00402; GCA_001636425_00536; GCA_001636425_01473; GCA_001636425_01792; GCA_001636425_01807; GCA_001636425_02251; GCA_001636425_02486; GCA_001636425_03457; GCA_001636425_04456
Mixed, incl. YugN-like family, and Positive regulation of sporulation: GCA_001636425_00315; GCA_001636425_00402; GCA_001636425_01792; GCA_001636425_02486; GCA_001636425_03457; GCA_001636425_04456
Translocation: GCA_001636425_00184; GCA_001636425_03279; GCA_001636425_03400; GCA_001636425_04267; GCA_001636425_04381
Cytochrome complex assembly: GCA_001636425_00481; GCA_001636425_00482; GCA_001636425_00483; GCA_001636425_00945; GCA_001636425_01476
Mixed, incl. Von Willebrand factor (vWF) type A domain, and Iron import into cell: GCA_001636425_00776; GCA_001636425_00777; GCA_001636425_01784; GCA_001636425_02258; GCA_001636425_02281; GCA_001636425_04551
Mostly uncharacterized, incl. Control of competence regulator ComK, YlbF/YmcA, and ComK protein: GCA_001636425_00490; GCA_001636425_00540; GCA_001636425_01474; GCA_001636425_01588; GCA_001636425_01597; GCA_001636425_01786; GCA_001636425_01803; GCA_001636425_01898; GCA_001636425_02180; GCA_001636425_02230; GCA_001636425_02506; GCA_001636425_02761; GCA_001636425_02766; GCA_001636425_02924; GCA_001636425_03101; GCA_001636425_03102; GCA_001636425_04354; GCA_001636425_04382; GCA_001636425_04443; GCA_001636425_04448; GCA_001636425_04449; GCA_001636425_04552
Mostly uncharacterized, incl. Control of competence regulator ComK, YlbF/YmcA, and ComK protein: GCA_001636425_00490; GCA_001636425_00540; GCA_001636425_01588; GCA_001636425_01786; GCA_001636425_01803; GCA_001636425_02180; GCA_001636425_02230; GCA_001636425_02506; GCA_001636425_02761; GCA_001636425_02766; GCA_001636425_02924; GCA_001636425_04354; GCA_001636425_04382; GCA_001636425_04448; GCA_001636425_04449; GCA_001636425_04552
Mixed, incl. Control of competence regulator ComK, YlbF/YmcA, and ComK protein: GCA_001636425_01588; GCA_001636425_01786; GCA_001636425_01803; GCA_001636425_02180; GCA_001636425_02230; GCA_001636425_02506; GCA_001636425_02766; GCA_001636425_04382; GCA_001636425_04448; GCA_001636425_04449; GCA_001636425_04552
Mixed, incl. Control of competence regulator ComK, YlbF/YmcA, and Disulfide bond: GCA_001636425_01588; GCA_001636425_01786; GCA_001636425_01803; GCA_001636425_02766; GCA_001636425_04448; GCA_001636425_04449
Mixed, incl. ComK protein, and Molecular adaptor activity: GCA_001636425_02180; GCA_001636425_02230; GCA_001636425_02506; GCA_001636425_04382; GCA_001636425_04552
Mixed, incl. Polyprenyltransferase activity, and Hexapeptide repeat of succinyl-transferase: GCA_001636425_00490; GCA_001636425_00540; GCA_001636425_02761; GCA_001636425_02924; GCA_001636425_04354
Mixed, incl. Toxin-antitoxin complex, and Nucleotidyltransferase domain: GCA_001636425_01474; GCA_001636425_01597; GCA_001636425_01898; GCA_001636425_03101; GCA_001636425_03102; GCA_001636425_04443
Mostly uncharacterized, incl. Ion channel, and Glutaredoxin: GCA_001636425_00282; GCA_001636425_00491; GCA_001636425_00493; GCA_001636425_00494; GCA_001636425_00495; GCA_001636425_00509; GCA_001636425_00638; GCA_001636425_00685; GCA_001636425_01642; GCA_001636425_01683; GCA_001636425_01684; GCA_001636425_01686; GCA_001636425_01687; GCA_001636425_02485; GCA_001636425_02758; GCA_001636425_03998; GCA_001636425_03999; GCA_001636425_04000; GCA_001636425_04372; GCA_001636425_04600
Mostly uncharacterized, incl. Ion channel, and Glutaredoxin: GCA_001636425_00282; GCA_001636425_00509; GCA_001636425_00638; GCA_001636425_00685; GCA_001636425_01642; GCA_001636425_02485; GCA_001636425_02758; GCA_001636425_03998; GCA_001636425_03999; GCA_001636425_04000; GCA_001636425_04372; GCA_001636425_04600
Mixed, incl. Glutaredoxin, and Radical SAM superfamily: GCA_001636425_00685; GCA_001636425_01642; GCA_001636425_02758; GCA_001636425_04372; GCA_001636425_04600
Mixed, incl. YtxH-like protein, and TPR repeat: GCA_001636425_00003; GCA_001636425_00004; GCA_001636425_00005; GCA_001636425_01043; GCA_001636425_01821; GCA_001636425_01887; GCA_001636425_02266; GCA_001636425_02314; GCA_001636425_02513; GCA_001636425_02522; GCA_001636425_02685; GCA_001636425_02852; GCA_001636425_02925; GCA_001636425_02926; GCA_001636425_02927; GCA_001636425_04018; GCA_001636425_04019; GCA_001636425_04020; GCA_001636425_04408
Mixed, incl. YtxH-like protein, and Thermophilic metalloprotease (M29): GCA_001636425_00003; GCA_001636425_00004; GCA_001636425_00005; GCA_001636425_01043; GCA_001636425_01821; GCA_001636425_01887; GCA_001636425_02266; GCA_001636425_02513; GCA_001636425_02522; GCA_001636425_02685; GCA_001636425_04408
Mixed, incl. Fusaric acid resistance protein-like, and TPR repeat: GCA_001636425_01043; GCA_001636425_01821; GCA_001636425_01887; GCA_001636425_02513; GCA_001636425_02522; GCA_001636425_02685
YtxH-like protein, and Thermophilic metalloprotease (M29): GCA_001636425_00003; GCA_001636425_00004; GCA_001636425_00005; GCA_001636425_02266; GCA_001636425_04408
Mixed, incl. Cold-inducible protein YdjO, and Single-species biofilm formation: GCA_001636425_02314; GCA_001636425_02852; GCA_001636425_04018; GCA_001636425_04019; GCA_001636425_04020
Mixed, incl. ArsC family, and Gas transport: GCA_001636425_02174; GCA_001636425_02175; GCA_001636425_02176; GCA_001636425_04380; GCA_001636425_04422
Mostly uncharacterized, incl. Creatinase/Prolidase N-terminal domain, and Lactone catabolic process: GCA_001636425_00039; GCA_001636425_00040; GCA_001636425_00041; GCA_001636425_00042; GCA_001636425_00044; GCA_001636425_00054; GCA_001636425_00055; GCA_001636425_00413; GCA_001636425_00414; GCA_001636425_00415; GCA_001636425_02172; GCA_001636425_02263
Mixed, incl. Creatinase/Prolidase N-terminal domain, and Lactone catabolic process: GCA_001636425_00039; GCA_001636425_00040; GCA_001636425_00041; GCA_001636425_00042; GCA_001636425_00044; GCA_001636425_02172; GCA_001636425_02263
Mixed, incl. AI-2E family transporter, and L,D-transpeptidase catalytic domain: GCA_001636425_00054; GCA_001636425_00055; GCA_001636425_00413; GCA_001636425_00414; GCA_001636425_00415
Mixed, incl. Transposase activity, and Protein of unknown function (DUF3231): GCA_001636425_00753; GCA_001636425_00754; GCA_001636425_00790; GCA_001636425_00791; GCA_001636425_00792; GCA_001636425_00793; GCA_001636425_00858; GCA_001636425_00934; GCA_001636425_01101; GCA_001636425_01102; GCA_001636425_01165; GCA_001636425_01322; GCA_001636425_01374; GCA_001636425_01375; GCA_001636425_01883; GCA_001636425_01951; GCA_001636425_01962; GCA_001636425_02109; GCA_001636425_02195; GCA_001636425_02202; GCA_001636425_02353; GCA_001636425_02526; GCA_001636425_02613; GCA_001636425_02867; GCA_001636425_03213; GCA_001636425_03537; GCA_001636425_03678; GCA_001636425_03679; GCA_001636425_03774; GCA_001636425_03805; GCA_001636425_03864; GCA_001636425_03990; GCA_001636425_04063; GCA_001636425_04139; GCA_001636425_04140; GCA_001636425_04141; GCA_001636425_04146; GCA_001636425_04151; GCA_001636425_04168; GCA_001636425_04316; GCA_001636425_04697; GCA_001636425_04698; GCA_001636425_04835; GCA_001636425_04898; GCA_001636425_04899; GCA_001636425_04906; GCA_001636425_04907; GCA_001636425_04912; GCA_001636425_04913
Mixed, incl. Protein of unknown function (DUF3231), and Transposase activity: GCA_001636425_00753; GCA_001636425_00754; GCA_001636425_00790; GCA_001636425_00791; GCA_001636425_00792; GCA_001636425_00793; GCA_001636425_01322; GCA_001636425_01374; GCA_001636425_01375; GCA_001636425_01883; GCA_001636425_01951; GCA_001636425_01962; GCA_001636425_02109; GCA_001636425_02195; GCA_001636425_02202; GCA_001636425_02353; GCA_001636425_02526; GCA_001636425_02613; GCA_001636425_03213; GCA_001636425_03537; GCA_001636425_03774; GCA_001636425_03805; GCA_001636425_03990; GCA_001636425_04139; GCA_001636425_04140; GCA_001636425_04141; GCA_001636425_04146; GCA_001636425_04151; GCA_001636425_04168; GCA_001636425_04316; GCA_001636425_04697; GCA_001636425_04698; GCA_001636425_04835; GCA_001636425_04898; GCA_001636425_04899; GCA_001636425_04906; GCA_001636425_04907
Mixed, incl. Protein of unknown function (DUF3231), and Protein of unknown function (DUF1657): GCA_001636425_00790; GCA_001636425_00791; GCA_001636425_00792; GCA_001636425_00793; GCA_001636425_01322; GCA_001636425_01374; GCA_001636425_01375; GCA_001636425_01883; GCA_001636425_01962; GCA_001636425_02195; GCA_001636425_02202; GCA_001636425_02526; GCA_001636425_02613; GCA_001636425_03213; GCA_001636425_03537; GCA_001636425_03774; GCA_001636425_03990; GCA_001636425_04151; GCA_001636425_04168; GCA_001636425_04316; GCA_001636425_04697; GCA_001636425_04698; GCA_001636425_04835
Protein of unknown function (DUF3231), and Small acid-soluble spore protein H family: GCA_001636425_01322; GCA_001636425_01374; GCA_001636425_01375; GCA_001636425_01883; GCA_001636425_01962; GCA_001636425_02613; GCA_001636425_03537; GCA_001636425_03774; GCA_001636425_03990; GCA_001636425_04151; GCA_001636425_04168; GCA_001636425_04316; GCA_001636425_04697; GCA_001636425_04698; GCA_001636425_04835
Protein of unknown function (DUF3231), and Transmembrane: GCA_001636425_01374; GCA_001636425_01375; GCA_001636425_01883; GCA_001636425_03537; GCA_001636425_03774; GCA_001636425_04151; GCA_001636425_04168; GCA_001636425_04316; GCA_001636425_04697; GCA_001636425_04698
Protein of unknown function (DUF3231), and Transmembrane: GCA_001636425_01374; GCA_001636425_01375; GCA_001636425_03537; GCA_001636425_04168; GCA_001636425_04316
DEDD transposase family, and Transposase sub-family: GCA_001636425_00753; GCA_001636425_00754; GCA_001636425_02109; GCA_001636425_03805; GCA_001636425_04139; GCA_001636425_04140; GCA_001636425_04141; GCA_001636425_04146; GCA_001636425_04898; GCA_001636425_04899; GCA_001636425_04906; GCA_001636425_04907
DEDD transposase family, and Transposase sub-family: GCA_001636425_04146; GCA_001636425_04898; GCA_001636425_04899; GCA_001636425_04906; GCA_001636425_04907
tRNA aminoacylation for protein translation: GCA_001636425_00014; GCA_001636425_00075; GCA_001636425_00076; GCA_001636425_00127; GCA_001636425_00192; GCA_001636425_00193; GCA_001636425_00275; GCA_001636425_00276; GCA_001636425_00932; GCA_001636425_01633; GCA_001636425_01743; GCA_001636425_03025; GCA_001636425_03096; GCA_001636425_03324; GCA_001636425_03368; GCA_001636425_03546; GCA_001636425_03936; GCA_001636425_04109; GCA_001636425_04577
Mixed, incl. Staygreen protein, and Bacterial Ig-like domain (group 4): GCA_001636425_00858; GCA_001636425_00934; GCA_001636425_01101; GCA_001636425_01102; GCA_001636425_01165; GCA_001636425_02867; GCA_001636425_03678; GCA_001636425_03679; GCA_001636425_03864; GCA_001636425_04063
Bacterial Ig-like domain (group 4), and Dioxygenase: GCA_001636425_00858; GCA_001636425_01101; GCA_001636425_01102; GCA_001636425_03864; GCA_001636425_04063
Anticodon-binding domain of tRNA ligase, and prolyl-tRNA aminoacylation: GCA_001636425_00932; GCA_001636425_01633; GCA_001636425_01743; GCA_001636425_03025; GCA_001636425_03096; GCA_001636425_03324; GCA_001636425_03368; GCA_001636425_03546; GCA_001636425_03936; GCA_001636425_04109; GCA_001636425_04577
Mostly uncharacterized, incl. VanW like protein, and Glycosyl transferases group 1: GCA_001636425_00899; GCA_001636425_00900; GCA_001636425_00935; GCA_001636425_00938; GCA_001636425_00939; GCA_001636425_01866; GCA_001636425_01944; GCA_001636425_02309; GCA_001636425_02311; GCA_001636425_02871; GCA_001636425_03862; GCA_001636425_03863; GCA_001636425_03866
tRNA synthetases class II (D, K and N) , and tRNA synthetases class I (I, L, M and V): GCA_001636425_03025; GCA_001636425_03324; GCA_001636425_03368; GCA_001636425_04109; GCA_001636425_04577
